Protein lipoylation via endogenous pathway in Streptomyces shenzhenensis

Class: Protein modification. Proteins placed by automatic annotation (unreviewed entries).

Sub-pathway: protein N(6)-(lipoyl)lysine from octanoyl-[acyl-carrier-protein]
Step 1 of 2: lipoyl(octanoyl) transferase (EC 2.3.1.181). Genes: lipB (CTZ28_04200, A0A3M0IJQ6)
  octanoyl-[ACP] + L-lysyl-[protein] = N(6)-octanoyl-L-lysyl-[protein] + holo-[ACP] + H(+) [RHEA:17665]
Step 2 of 2: lipoyl synthase (EC 2.8.1.8). Genes: lipA (CTZ28_04195, A0A3M0IF49)
  [[Fe-S] cluster scaffold protein carrying a second [4Fe-4S](2+) cluster] + N(6)-octanoyl-L-lysyl-[protein] + 2 oxidized [2Fe-2S]-[ferredoxin] + 2 S-adenosyl-L-methionine + 4 H(+) = [[Fe-S] cluster scaffold protein] + N(6)-[(R)-dihydrolipoyl]-L-lysyl-[protein] + 4 Fe(3+) + 2 hydrogen sulfide + 2 5'-deoxyadenosine + 2 L-methionine + 2 reduced [2Fe-2S]-[ferredoxin] [RHEA:16585]
